Organism: Alteromonas confluentis. Proteins placed by automatic annotation (unreviewed entries).

Sub-pathway: 2,5-dioxopentanoate from D-glucarate
Step 2 of 2: 5-dehydro-4-deoxyglucarate dehydratase (EC 4.2.1.41). Genes: BFC18_10325 (A0A1E7ZBK7)
  5-dehydro-4-deoxy-D-glucarate + H(+) = 2,5-dioxopentanoate + CO2 + H2O [RHEA:24608]

Pathway: D-glucarate degradation (carbohydrate acid metabolism) in Alteromonas confluentis.
